One subsystem of 702969.3 (emmamglass/ProbioticsAndWomensHealth), a genome-scale metabolic model of Corynebacterium gottingense: 6 reactions and 12 genes.
The model file names no subsystems; reactions are grouped by the subsystem or pathway that their identifiers have in BiGG, VMH, KEGG or MetaCyc, so a group may be only a fragment of its pathway.
Gene identifiers with a prefix, such as fnu:FN1424, appear to be sequence matches in KEGG and can belong to other species.

1. Butanoyl-CoA:oxygen 2-oxidoreductase, EC 1.3.3.6, 1.3.8.1, 1.3.99.-
   FAD + Butyryl-CoA <-> Crotonyl-CoA + FADH2  (cytosol)
   Genes: fnu:FN1424

2. Probable Enoyl-Coa Hydratase/Isomerase, EC 4.2.1.-, 4.2.1.17, 4.2.1.55
   H2O + Crotonyl-CoA <-> (S)-3-Hydroxybutyryl-CoA  (cytosol)
   Genes: dex:HWD60_13890 or cii:CIMIT_03710

3. Long-Chain-3-Hydroxyacyl-Coa Dehydrogenase, EC 1.1.1.211, 1.1.1.35
   (S)-3-Hydroxybutyryl-CoA + NAD <-> NADH + H+ + Acetoacetyl-CoA  (cytosol)
   Genes: cbw:RR42_s3042

4. Acetyl-Coa C-Acyltransferase, Putative / 3-Ketoacyl-Coa Thiolase, Putative, EC 2.3.1.9
   2 Acetyl-CoA <-> CoA + Acetoacetyl-CoA  (cytosol)
   Genes: cii:CIMIT_11080

5. primary_alcohol:NAD+ oxidoreductase, EC 1.1.1.1, 1.1.1.71
   1-Alcohol + NAD <-> RCHO + NADH + H+  (cytosol)
   Genes: ret:RHE_CH00460 or nmg:Nmag_3786 or cgv:CGLAU_11110 or mdx:BTO20_12475 or std:SPPN_10495 or nzo:SAMEA4504057_0298

6. Aldehyde:NAD+ oxidoreductase, EC 1.2.1.3, 1.2.1.5
   H2O + NAD + RCHO <-> Fatty acid + NADH + 2 H+  (cytosol)
   Genes: sld:T261_0279

Subsystem: Fatty Acid Degradation